Seed development

Organism: Lolium perenne
Source: Plant Reactome R-LPR-9623902; GO: seed development (GO:0048316)

Inferred computationally, by protein orthology, from the curated rice pathway; names of forms and residue numbers follow that pathway's proteins.

Part of: Reproductive structure development
Child pathways:
- Regulatory network of nutrient accumulation
- Regulation of seed size

Members (sub-pathways included) (110): KYUSg_chr1.17840, KYUSg_chr1.20114, KYUSg_chr1.20577, KYUSg_chr1.26004, KYUSg_chr1.35740, KYUSg_chr1.39852, KYUSg_chr2.25126, KYUSg_chr2.34332, KYUSg_chr2.4637, KYUSg_chr2.46668, KYUSg_chr2.52074, KYUSg_chr2.55449, KYUSg_chr3.11427, KYUSg_chr3.14314, KYUSg_chr3.17597, KYUSg_chr3.19805, KYUSg_chr3.24960, KYUSg_chr3.26557, KYUSg_chr3.26871, KYUSg_chr3.42381, KYUSg_chr4.11420, KYUSg_chr4.17657, KYUSg_chr4.20885, KYUSg_chr4.29752, KYUSg_chr4.30461, KYUSg_chr4.3303, KYUSg_chr4.34383, KYUSg_chr4.42445, KYUSg_chr4.48456, KYUSg_chr4.49692, KYUSg_chr4.6094, KYUSg_chr4.7925, KYUSg_chr5.19779, KYUSg_chr5.20223, KYUSg_chr5.21091, KYUSg_chr5.3717, KYUSg_chr5.9234, KYUSg_chr6.10277, KYUSg_chr6.1887, KYUSg_chr6.22350, KYUSg_chr6.23697, KYUSg_chr6.6135, KYUSg_chr6.7913, KYUSg_chr7.12103, KYUSg_chr7.14270, KYUSg_chr7.14961, KYUSg_chr7.17773, KYUSg_chr7.21060, KYUSg_chr7.21337, KYUSg_chr7.310, KYUSg_chr7.32945, KYUSg_chr7.37665, KYUSg_chr7.39647, KYUSg_chr7.5853, KYUSg_chr7.8201, KYUSg_chr7.914, KYUSg_contig_1790.375, KYUSg_scaffold_3611.262, LOC127292925, LOC127292976, LOC127293177, LOC127293196, LOC127294789, LOC127295444, LOC127296736, LOC127297187, LOC127298553, LOC127299071, LOC127300395, LOC127300945, LOC127301742, LOC127302626, LOC127305659, LOC127306095, LOC127306149, LOC127307611, LOC127308547, LOC127308681, LOC127309205, LOC127311452, LOC127311702, LOC127313723, LOC127314327, LOC127314733, LOC127314827, LOC127315428, LOC127316606, LOC127316845, LOC127317535, LOC127317845, LOC127319514, LOC127321244, LOC127323875, LOC127326573, LOC127327175, LOC127327761, LOC127330837, LOC127332901, LOC127333286, LOC127333377, LOC127334957, LOC127335142, LOC127336807, LOC127341526, LOC127343024, LOC127343429, LOC127343902, LOC127344153, LOC127347487, LOC127348375